One subsystem of Gut microbiome atlas model msp_1323, a genome-scale metabolic model of unclassified Flavonifractor (metagenomic species pangenome msp_1323): 3 reactions.
The model file names no subsystems; reactions are grouped by the subsystem or pathway that their identifiers have in BiGG, VMH, KEGG or MetaCyc, so a group may be only a fragment of its pathway.

- 4-Hydroxy-2-oxoglutarate -> Pyruvate + Glyoxalate in the cytosol. 4-Hydroxy-2-oxoglutarate glyoxylate-lyase (EC 4.1.3.16, 4.1.1.3, 4.1.2.14), no gene assigned.
- NADH + Glyoxalate + H+ -> NAD + Glycolate in the cytosol. Glycolate:NAD+ oxidoreductase (EC 1.1.1.26, 1.1.1.29), no gene assigned.
- NAD + Formate -> NADH + CO2 in the cytosol. Formate:NAD+ oxidoreductase (EC 1.2.1.2), no gene assigned.

Subsystem: Glyoxylate and dicarboxylate metabolism